Organism: Homo sapiens

Components:
HTRA2 (Serine protease HTRA2, mitochondrial, UniProt O43464)
TRAF2 (TNF receptor-associated factor 2, UniProt Q12933)
TRAF1 (TNF receptor-associated factor 1, UniProt Q13077)
BIRC3 (Baculoviral IAP repeat-containing protein 3, UniProt Q13489)
IKBKE (Inhibitor of nuclear factor kappa-B kinase subunit epsilon, UniProt Q14164)
TANK (TRAF family member-associated NF-kappa-B activator, UniProt Q92844)
DIABLO (Diablo IAP-binding mitochondrial protein, UniProt Q9NR28)

hu.MAP: huMAP3_08034.1
Evidence: machine learning method evidence used in automatic assertion (ECO:0008004)

Complex: Predicted complex BIRC3-DIABLO-HTRA2-IKBKE and others
Complex Portal accession: CPX-22083